Nicotinate and nicotinamide metabolism in Cronobacter turicensis (strain DSM 18703 / LMG 23827 / z3032)
Subsystem of Path2Models BMID000000141663, a genome-scale metabolic model of Cronobacter turicensis (strain DSM 18703 / LMG 23827 / z3032). It holds 22 reactions and 34 genes.
The model assigns no subsystems; reactions are grouped by the KEGG pathway of their KEGG reaction, so a group may be only a fragment of its pathway. Arrows are two-way because the pipeline did not curate directions.

1. L-aspartate:oxygen oxidoreductase (MNXR55085_i), EC 1.4.3.16
   H(+) + hydrogen peroxide + Iminoaspartate <=> dioxygen + L-aspartate(1-)  (intracellular)
   Genes: CTU_31650 or MetaCyc_GI0P_3241_MONOMER

2. L-aspartate:NADP+ oxidoreductase (deaminating) (MNXR60407_i), EC 1.4.1.21
   H(+) + H(+) + Iminoaspartate + NADPH <=> L-aspartate(1-) + NADP(+)  (intracellular)
   Genes: CTU_31650

3. L-aspartate:NAD+ oxidoreductase (deaminating) (MNXR55081_i), EC 1.4.1.21
   H(+) + H(+) + NADH(2-) + Iminoaspartate <=> L-aspartate(1-) + NAD(+)  (intracellular)
   Genes: CTU_31650

4. deamido-NAD+:ammonia ligase (AMP-forming) (MNXR3769_i), EC 6.3.1.5, 6.3.5.1
   H(+) + diphosphate(3-) + AMP + NAD(+) <=> NH4(+) + ATP + deamido-NAD(2-)  (intracellular)
   Genes: CTU_18250 or MetaCyc_GI0P_1881_MONOMER

5. Deamino-NAD+ nucleotidohydrolase (MNXR1659_i), EC 3.6.1.22, 3.6.1.9
   H2O + deamido-NAD(2-) <=> 2 H(+) + AMP + nicotinate beta-D-ribonucleotide  (intracellular)
   Genes: CTU_03070

6. Nicotinate-nucleotide:pyrophosphate phosphoribosyltransferase (carboxylating) (MNXR55770_i), EC 2.4.2.19
   2 H(+) + 5-phosphoribosyl diphosphate + quinolinate(2-) <=> diphosphate(3-) + CO(2) + nicotinate beta-D-ribonucleotide  (intracellular)
   Genes: CTU_07410 or MetaCyc_GI0P_775_MONOMER

7. Nicotinate D-ribonucleotide phosphohydrolase (MNXR3870_i), EC 3.1.3.5
   nicotinate beta-D-ribonucleotide + H2O <=> beta-D-ribosylnicotinate + phosphate  (intracellular)
   Genes: CTU_05880 or CTU_10880 or CTU_29170 or CTU_33170

8. Nicotinate D-ribonucleoside:orthophosphate ribosyltransferase (MNXR3856_i), EC 2.4.2.1
   H(+) + nicotinate + alpha-D-ribose 1-phosphate(2-) <=> beta-D-ribosylnicotinate + phosphate  (intracellular)
   Genes: CTU_05990

9. ATP:nicotinamide-nucleotide adenylyltransferase (MNXR3836_i), EC 2.7.7.1, 2.7.7.18
   H(+) + nicotinate beta-D-ribonucleotide + ATP <=> diphosphate(3-) + deamido-NAD(2-)  (intracellular)
   Genes: CTU_12720 or MetaCyc_GI0P_1313_MONOMER

10. Deamido-NAD+:L-glutamine amido-ligase (AMP-forming) (MNXR33034_i), EC 6.3.1.5, 6.3.5.1
   H2O + ATP + deamido-NAD(2-) + L-glutamine zwitterion <=> H(+) + diphosphate(3-) + AMP + NAD(+) + L-glutamate  (intracellular)
   Genes: CTU_18250 or MetaCyc_GI0P_1881_MONOMER

11. NAD+ phosphohydrolase (MNXR3745_i), EC 3.6.1.22, 3.6.1.9, 6.5.1.2
   H2O + NAD(+) <=> 2 H(+) + AMP + beta-nicotinamide D-ribonucleotide  (intracellular)
   Genes: CTU_03070 or MetaCyc_GI0P_327_MONOMER

12. ATP:nicotinamide-nucleotide adenylyltransferase (MNXR3827_i), EC 2.7.7.1, 2.7.7.18
   H(+) + ATP + beta-nicotinamide D-ribonucleotide <=> diphosphate(3-) + NAD(+)  (intracellular)
   Genes: CTU_12720 or MetaCyc_GI0P_638_MONOMER

13. ATP:NAD+ 2'-phosphotransferase (MNXR3759_i), EC 2.7.1.23
   H(+) + NADP(+) + ADP <=> ATP + NAD(+)  (intracellular)
   Genes: CTU_32010 or CTU_01970 or CTU_20300 or CTU_20310 or MetaCyc_GI0P_3282_MONOMER

14. NADPH:NAD+ oxidoreductase (MNXR3771_i), EC 1.6.1.1, 1.6.1.2
   NADPH + NAD(+) <=> NADH(2-) + NADP(+)  (intracellular)
   Genes: CTU_01970 or CTU_20300 or CTU_20310 or CTU_32010 or MetaCyc_GI0P_198_MONOMER or MetaCyc_GI0P_2088_MONOMER or MetaCyc_GI0P_2089_MONOMER

15. NADP+ 2'-phosphohydrolase (MNXR3767_i), EC 3.1.3.-
   H2O + NADP(+) <=> NAD(+) + phosphate  (intracellular)

16. Nicotinate D-ribonucleotide:diphosphate phosphoribosyltransferase (MNXR55749_i), EC 2.4.2.11
   H(+) + nicotinate + 5-phosphoribosyl diphosphate <=> diphosphate(3-) + nicotinate beta-D-ribonucleotide  (intracellular)
   Genes: CTU_15390 or MetaCyc_GI0P_1592_MONOMER

17. nicotinamide-D-ribonucleotide:diphosphate phospho-alpha-D-ribosyltransferase (MNXR55769_i), EC 2.4.2.12
   H(+) + nicotinamide + 5-phosphoribosyl diphosphate <=> diphosphate(3-) + beta-nicotinamide D-ribonucleotide  (intracellular)
   Genes: MetaCyc_GI0P_3967_MONOMER

18. Nicotinamide ribonucleotide phosphohydrolase (MNXR15016_i), EC 3.1.3.5
   H2O + beta-nicotinamide D-ribonucleotide <=> beta-nicotinamide D-riboside + phosphate  (intracellular)
   Genes: CTU_05880 or CTU_10880 or CTU_29170 or CTU_33170 or MetaCyc_GI0P_1128_MONOMER or MetaCyc_GI0P_2986_MONOMER or MetaCyc_GI0P_3404_MONOMER

19. N-Ribosylnicotinamide:orthophosphate ribosyltransferase (MNXR4360_i), EC 2.4.2.1
   H(+) + nicotinamide + alpha-D-ribose 1-phosphate(2-) <=> beta-nicotinamide D-riboside + phosphate  (intracellular)
   Genes: CTU_05990

20. ATP:N-ribosylnicotinamide 5'-phosphotransferase (MNXR4644_i), EC 2.7.1.22
   H(+) + beta-nicotinamide D-ribonucleotide + ADP <=> beta-nicotinamide D-riboside + ATP  (intracellular)
   Genes: MetaCyc_GI0P_638_MONOMER

21. Nicotinamide amidohydrolase (MNXR3835_i), EC 3.5.1.19
   H2O + nicotinamide <=> NH4(+) + nicotinate  (intracellular)
   Genes: CTU_18060 or MetaCyc_GI0P_1862_MONOMER

22. glycerone phosphate:iminosuccinate alkyltransferase (cyclizing) (MNXR55871_i), EC 2.5.1.72
   Iminoaspartate + glycerone phosphate <=> 2 H2O + quinolinate(2-) + phosphate  (intracellular)
   Genes: CTU_13500 or MetaCyc_GI0P_1403_MONOMER

Genes: CTU_03070, CTU_31650, MetaCyc_GI0P_3241_MONOMER, CTU_13500, MetaCyc_GI0P_1403_MONOMER, CTU_07410, MetaCyc_GI0P_775_MONOMER, CTU_05880, CTU_10880, CTU_29170, CTU_33170, CTU_05990, CTU_12720, MetaCyc_GI0P_1313_MONOMER, CTU_18250, MetaCyc_GI0P_1881_MONOMER, CTU_15390, MetaCyc_GI0P_1592_MONOMER, CTU_18060, MetaCyc_GI0P_1862_MONOMER, MetaCyc_GI0P_327_MONOMER, MetaCyc_GI0P_638_MONOMER, MetaCyc_GI0P_1128_MONOMER, MetaCyc_GI0P_2986_MONOMER, MetaCyc_GI0P_3404_MONOMER, CTU_32010, CTU_01970, CTU_20300, CTU_20310, MetaCyc_GI0P_3282_MONOMER, MetaCyc_GI0P_198_MONOMER, MetaCyc_GI0P_2088_MONOMER, MetaCyc_GI0P_2089_MONOMER, MetaCyc_GI0P_3967_MONOMER